Pyridoxal 5'-phosphate biosynthesis in Mycolicibacterium celeriflavum

Class: Cofactor biosynthesis. Proteins placed by automatic annotation (unreviewed entries).

Member: pyridoxal 5'-phosphate synthase (glutamine hydrolyzing) (EC 4.3.3.6). Genes: pdxS (MCEL_12560, A0A1X0BXG2)
  aldehydo-D-ribose 5-phosphate + D-glyceraldehyde 3-phosphate + L-glutamine = pyridoxal 5'-phosphate + L-glutamate + phosphate + 3 H2O + H(+) [RHEA:31507]
Member: pyridoxal 5'-phosphate synthase (glutamine hydrolyzing) (EC 4.3.3.6); glutaminase (EC 3.5.1.2). Genes: pdxT (MCEL_12540, A0A7I7RGF5)
  aldehydo-D-ribose 5-phosphate + D-glyceraldehyde 3-phosphate + L-glutamine = pyridoxal 5'-phosphate + L-glutamate + phosphate + 3 H2O + H(+) [RHEA:31507]
  L-glutamine + H2O = L-glutamate + NH4(+) [RHEA:15889]
